Pentose phosphate pathway in Rhodovastum atsumiense

Class: Carbohydrate degradation. Proteins placed by automatic annotation (unreviewed entries).

Sub-pathway: D-ribose 5-phosphate from D-ribulose 5-phosphate (non-oxidative stage)
Step 1 of 1: ribose-5-phosphate isomerase (EC 5.3.1.6). Genes: rpiA (F1189_30580, A0A5M6IKN7)
  aldehydo-D-ribose 5-phosphate = D-ribulose 5-phosphate [RHEA:14657]

Sub-pathway: D-glyceraldehyde 3-phosphate and beta-D-fructose 6-phosphate from D-ribose 5-phosphate and D-xylulose 5-phosphate (non-oxidative stage)
Step 2 of 3: transaldolase (EC 2.2.1.2). Genes: fsa (F1189_19235, A0A5M6IRF8), tal (F1189_00130, A0A5M6J2W6)
  D-sedoheptulose 7-phosphate + D-glyceraldehyde 3-phosphate = D-erythrose 4-phosphate + beta-D-fructose 6-phosphate [RHEA:17053]

Sub-pathway: D-ribulose 5-phosphate from D-glucose 6-phosphate (oxidative stage)
Step 1 of 3: glucose-6-phosphate dehydrogenase (NADP(+)) (EC 1.1.1.49); glucose-6-phosphate dehydrogenase [NAD(P)(+)] (EC 1.1.1.363). Genes: zwf (F1189_25775, A0A5M6INS0), zwf (F1189_16035, A0A5M6IS94), zwf (F1189_00140, A0A5M6J220)
  D-glucose 6-phosphate + NADP(+) = 6-phospho-D-glucono-1,5-lactone + NADPH + H(+) [RHEA:15841]

Not placed at a step:
Other members. Genes: gnd (F1189_18395, A0A5M6IQP0), gnd (F1189_00135, A0A5M6J1V1)
